Lipoprotein biosynthesis (signal peptide cleavage) in Gimesia chilikensis

Class: Protein modification. Proteins placed by automatic annotation (unreviewed entries).

Other members. Genes: lspA (HG66A1_41490, A0A517PSI9)
